One subsystem of AGORA2 Caecibacter massiliensis DSM 100188, a genome-scale metabolic model of Caecibacter massiliensis DSM 100188, version 2.01: 19 reactions and 31 genes.

1. acetaldehyde dehydrogenase (acetylating), EC 1.2.1.10
   Acetaldehyde + CoA + NAD+ <=> Acetyl-CoA + H+ + NADH  (cytosol)
   Genes: (BQ2660_RS08370 or BQ2660_RS10075 or BQ2660_RS08440) or (BQ2660_RS10075 or BQ2660_RS01510)
   MetaNetX MNXR353

2. Acetyl-CoA:carbon-dioxide ligase (ADP-forming), EC 6.4.1.2
   Acetyl-CoA + Carboxybiotin-carboxyl-carrier protein => Holocarboxylase (biotin covalent bound to Lys residue of apoC) + Malonyl-CoA  (cytosol)
   Genes: BQ2660_RS11485 and BQ2660_RS11485
   MetaNetX MNXR48676

3. Pyruvate-flavodoxin oxidoreductase (EC 1.2.7.-), EC 1.2.7.1
   Acetyl-CoA + CO2 + Reduced ferredoxin <=> CoA + Oxidized ferredoxin + H+ + Pyruvate  (cytosol)
   Genes: BQ2660_RS07005 or BQ2660_RS08670 or BQ2660_RS06430 or BQ2660_RS01635 or BQ2660_RS06285 or BQ2660_RS09345 or BQ2660_RS09245 or BQ2660_RS04400
   MetaNetX MNXR84837

4. 2-aceto-2-hydroxybutanoate synthase, EC 2.2.1.6
   2-Oxobutanoate + H+ + Pyruvate => (S)-2-Aceto-2-hydroxybutanoate + CO2  (cytosol)
   Genes: (BQ2660_RS11515 or BQ2660_RS06260 or BQ2660_RS05115) or (BQ2660_RS06255 or BQ2660_RS05110)
   MetaNetX MNXR76182

5. pyruvate dehydrogenase, EC 1.2.1, 1.2.1.51, 1.2.4.1
   CoA + NAD+ + Pyruvate => Acetyl-CoA + CO2 + NADH  (cytosol)
   Genes: BQ2660_RS07430

6. phosphotransacetylase, EC 2.3.1.8
   Acetyl-CoA + phosphate <=> Acetyl phosphate + CoA  (cytosol)
   Genes: BQ2660_RS04990
   MetaNetX MNXR4502

7. acetate kinase, EC 2.7.2.1
   Acetate + ATP <=> Acetyl phosphate + ADP  (cytosol)
   Genes: BQ2660_RS09000
   MetaNetX MNXR390

8. alcohol dehydrogenase (glycerol), EC 1.1.1.1
   D-Glyceraldehyde + H+ + NADH <=> Glycerol + NAD+  (cytosol)
   Genes: BQ2660_RS01510 or BQ2660_RS10075
   MetaNetX MNXR68334

9. alcohol dehydrogenase (butanol), EC 1.1.1.-
   butanol + NAD+ <=> Butanal + H+ + NADH  (cytosol)
   Genes: BQ2660_RS09125 or BQ2660_RS11195
   MetaNetX MNXR15352

10. alcohol dehydrogenase Propanal
   H+ + NADH + Propanal <=> NAD+ + 1-Propanol  (cytosol)
   Genes: BQ2660_RS10075 or BQ2660_RS01510

11. Dihydroxyacetone phosphotransferase, EC 2.7.1.121
   glycerone + Phosphoenolpyruvate => Dihydroxyacetone phosphate + Pyruvate  (cytosol)
   Genes: BQ2660_RS05805
   MetaNetX MNXR1539

12. Methylglyoxal Synthase, EC 4.2.3.3
   Dihydroxyacetone phosphate => methylglyoxal + phosphate  (cytosol)
   Genes: BQ2660_RS05165
   Rhea 17940; KEGG R01016; MetaNetX MNXR101551

13. Aldose Reductase (Methylglyoxal), EC 1.1.1.-
   H+ + methylglyoxal + NADPH => hydroxyacetone + NADP+  (cytosol)
   Genes: BQ2660_RS09125 or BQ2660_RS11195
   Rhea 27989; KEGG R02528; MetaNetX MNXR95788

14. Lactoylglutathione Lyase, EC 4.4.1.5
   Reduced glutathione + methylglyoxal => (R)-S-lactoylglutathionate(1-)  (cytosol)
   Genes: BQ2660_RS01990
   Rhea 19072; KEGG R02530; MetaNetX MNXR100355

15. Lactaldehyde Dehydrogenase, EC 1.2.1.22
   H2O + (S)-lactaldehyde + NAD+ => 2 H+ + L-lactate + NADH  (cytosol)
   Genes: BQ2660_RS04890
   Rhea 14280; KEGG R01446; MetaNetX MNXR101018

16. L-Lactate dehydrogenase, irreversible
   2 Ferricytochrome c + L-lactate => 2 Ferrocytochrome C + 2 H+ + Pyruvate  (cytosol)
   Genes: BQ2660_RS01880

17. L-Lactate dehydrogenase (ubiquinone), EC 1.1.2.3
   L-lactate + Ubiquinone-8 => Pyruvate + Ubiquinol-8  (cytosol)
   Genes: (BQ2660_RS07875 or BQ2660_RS09375) or BQ2660_RS01880
   MetaNetX MNXR55668

18. L-Lactate dehydrogenase (menaquinone), EC 1.1.2.3
   L-lactate + Menaquinone 8 => Menaquinol 8 + Pyruvate  (cytosol)
   Genes: (BQ2660_RS07875 or BQ2660_RS09375) or BQ2660_RS01880
   MetaNetX MNXR69304

19. Malic Enzyme (NADP), EC 1.1.1.40
   L-malate + NADP+ => CO2 + NADPH + Pyruvate  (cytosol)
   Genes: BQ2660_RS05825
   Rhea 18256; KEGG R00216; MetaNetX MNXR101443

Genes: BQ2660_RS08370, BQ2660_RS10075, BQ2660_RS08440, BQ2660_RS01510, BQ2660_RS11485, BQ2660_RS11515, BQ2660_RS06260, BQ2660_RS05115, BQ2660_RS06255, BQ2660_RS05110, BQ2660_RS09000, BQ2660_RS09125, BQ2660_RS11195, BQ2660_RS05805, BQ2660_RS04890, BQ2660_RS01990, BQ2660_RS01880, BQ2660_RS07875, BQ2660_RS09375, BQ2660_RS05825, BQ2660_RS05165, BQ2660_RS07430, BQ2660_RS07005, BQ2660_RS08670, BQ2660_RS06430, BQ2660_RS01635, BQ2660_RS06285, BQ2660_RS09345, BQ2660_RS09245, BQ2660_RS04400, BQ2660_RS04990

Subsystem: Pyruvate metabolism